Organism: Chitinimonas arctica. Proteins placed by automatic annotation (unreviewed entries).

Member: acyl phosphate:glycerol-3-phosphate acyltransferase (EC 2.3.1.275). Genes: plsY (FNU76_22325, A0A516SL39)
  an acyl phosphate + sn-glycerol 3-phosphate = a 1-acyl-sn-glycero-3-phosphate + phosphate [RHEA:34075]
Member: phosphate acyltransferase (EC 2.3.1.274). Genes: plsX (FNU76_16860, A0A516SIA0)
  a fatty acyl-[ACP] + phosphate = an acyl phosphate + holo-[ACP] [RHEA:42292]

Pathway: phospholipid metabolism (lipid metabolism) in Chitinimonas arctica.
